1,6-anhydro-N-acetylmuramate degradation in Streptomyces radiopugnans

Class: Amino-sugar metabolism. Proteins placed by automatic annotation (unreviewed entries).

Member: anhydro-N-acetylmuramic acid kinase (EC 2.7.1.170). Genes: anmK (SAMN05216481_102340, A0A1H9BF13)
  1,6-anhydro-N-acetyl-beta-muramate + ATP + H2O = N-acetyl-D-muramate 6-phosphate + ADP + H(+) [RHEA:24952]
